Organism: Odoribacter splanchnicus DSM 20712. Proteins placed by automatic annotation (unreviewed entries).

Sub-pathway: isopentenyl diphosphate from 1-deoxy-D-xylulose 5-phosphate
Step 1 of 6: 1-deoxy-D-xylulose-5-phosphate reductoisomerase (EC 1.1.1.267). Genes: dxr (Odosp_1645, F9Z5J9)
  2-C-methyl-D-erythritol 4-phosphate + NADP(+) = 1-deoxy-D-xylulose 5-phosphate + NADPH + H(+) [RHEA:13717]
Step 2 of 6: 2-C-methyl-D-erythritol 4-phosphate cytidylyltransferase (EC 2.7.7.60). Genes: ispD (Odosp_3553, F9ZBX5)
  2-C-methyl-D-erythritol 4-phosphate + CTP + H(+) = 4-CDP-2-C-methyl-D-erythritol + diphosphate [RHEA:13429]
Step 3 of 6: 4-(cytidine 5'-diphospho)-2-C-methyl-D-erythritol kinase (EC 2.7.1.148). Genes: ispE (Odosp_0590, F9Z6N6)
  4-CDP-2-C-methyl-D-erythritol + ATP = 4-CDP-2-C-methyl-D-erythritol 2-phosphate + ADP + H(+) [RHEA:18437]
Step 4 of 6: 2-C-methyl-D-erythritol 2,4-cyclodiphosphate synthase (EC 4.6.1.12). Genes: ispF (Odosp_2174, F9Z9V2)
  4-CDP-2-C-methyl-D-erythritol 2-phosphate = 2-C-methyl-D-erythritol 2,4-cyclic diphosphate + CMP [RHEA:23864]
Step 5 of 6: (E)-4-hydroxy-3-methylbut-2-enyl-diphosphate synthase (flavodoxin) (EC 1.17.7.3). Genes: ispG (Odosp_2912, F9Z5Y2)
  (2E)-4-hydroxy-3-methylbut-2-enyl diphosphate + oxidized [flavodoxin] + H2O + 2 H(+) = 2-C-methyl-D-erythritol 2,4-cyclic diphosphate + reduced [flavodoxin] [RHEA:43604]
Step 6 of 6: 4-hydroxy-3-methylbut-2-enyl diphosphate reductase (EC 1.17.7.4). Genes: ispH (Odosp_0361, F9Z4U7)
  dimethylallyl diphosphate + 2 oxidized [2Fe-2S]-[ferredoxin] + H2O = (2E)-4-hydroxy-3-methylbut-2-enyl diphosphate + 2 reduced [2Fe-2S]-[ferredoxin] + 2 H(+) [RHEA:24825]
  isopentenyl diphosphate + 2 oxidized [2Fe-2S]-[ferredoxin] + H2O = (2E)-4-hydroxy-3-methylbut-2-enyl diphosphate + 2 reduced [2Fe-2S]-[ferredoxin] + 2 H(+) [RHEA:24488]

Pathway: isopentenyl diphosphate biosynthesis via DXP pathway (isoprenoid biosynthesis) in Odoribacter splanchnicus DSM 20712.
